XMP biosynthesis via de novo pathway in Paraglaciecola mesophila

Class: Purine metabolism. Proteins placed by automatic annotation (unreviewed entries).

Sub-pathway: XMP from IMP
Step 1 of 1: IMP dehydrogenase (EC 1.1.1.205). Genes: guaB (FX988_03792, A0A857JRF3)
  IMP + NAD(+) + H2O = XMP + NADH + H(+) [RHEA:11708]
